Organism: Microterricola viridarii. Proteins placed by automatic annotation (unreviewed entries).

Sub-pathway: GMP from XMP (L-Gln route)
Step 1 of 1: GMP synthase (glutamine-hydrolyzing) (EC 6.3.5.2). Genes: guaA (AWU67_01335, A0A0Y0MPW2), guaA (SAMN04489834_1045, A0A1H1QAB7)
  XMP + L-glutamine + ATP + H2O = GMP + L-glutamate + AMP + diphosphate + 2 H(+) [RHEA:11680]

Pathway: GMP biosynthesis (purine metabolism) in Microterricola viridarii.
